Lipid metabolism > fatty acid biosynthesis > fatty acid desaturation > electron supply > NADH:cytochrome-b5 reductase (CBR1)
Trifolium pratense, MapMan bin assignment (PLAZA 5.0)

Identifier: 5.1.7.1.1
Parent bin: Lipid metabolism > fatty acid biosynthesis > fatty acid desaturation > electron supply

Genes assigned to this bin (3):
- TPR.G35748
- TPR.G37984
- TPR.G7839
